Carnitine biosynthesis in Casuarius casuarius

Class: Amine and polyamine biosynthesis. Proteins placed by automatic annotation (unreviewed entries).

Member: trimethyllysine dioxygenase (EC 1.14.11.8). Genes: Tmlhe (CASCAS_R08974, A0A7K8NF65)
  N(6),N(6),N(6)-trimethyl-L-lysine + 2-oxoglutarate + O2 = (3S)-3-hydroxy-N(6),N(6),N(6)-trimethyl-L-lysine + succinate + CO2 [RHEA:14181]
Member: gamma-butyrobetaine dioxygenase (EC 1.14.11.1). Genes: Bbox1 (CASCAS_R10267, A0A7K8MW66)
  4-(trimethylamino)butanoate + 2-oxoglutarate + O2 = carnitine + succinate + CO2 [RHEA:24028]
